DTDP-L-rhamnose biosynthesis in Segatella hominis

Class: Carbohydrate biosynthesis. Proteins placed by automatic annotation (unreviewed entries).

Member: dTDP-4-dehydrorhamnose 3,5-epimerase (EC 5.1.3.13). Genes: rfbC (EXN75_00635, A0A4Y8VWD6)
  dTDP-4-dehydro-6-deoxy-alpha-D-glucose = dTDP-4-dehydro-beta-L-rhamnose [RHEA:16969]
Member: dTDP-4-dehydrorhamnose reductase (EC 1.1.1.133). Genes: rfbD (EXN75_00630, A0A4Y8VVW5)
  dTDP-beta-L-rhamnose + NADP(+) = dTDP-4-dehydro-beta-L-rhamnose + NADPH + H(+) [RHEA:21796]
